L-histidine biosynthesis in Leptospira koniambonensis

Class: Amino-acid biosynthesis. Proteins placed by automatic annotation (unreviewed entries).

Sub-pathway: L-histidine from 5-phospho-alpha-D-ribose 1-diphosphate
Step 1 of 9: ATP phosphoribosyltransferase (EC 2.4.2.17). Genes: hisG (EHQ52_19440, A0A4R9J442)
  1-(5-phospho-beta-D-ribosyl)-ATP + diphosphate = 5-phospho-alpha-D-ribose 1-diphosphate + ATP [RHEA:18473]
Step 2 of 9: phosphoribosyl-ATP diphosphatase (EC 3.6.1.31). Genes: hisE (EHQ52_18610, A0A4R9J2D4)
  1-(5-phospho-beta-D-ribosyl)-ATP + H2O = 1-(5-phospho-beta-D-ribosyl)-5'-AMP + diphosphate + H(+) [RHEA:22828]
Step 3 of 9: phosphoribosyl-AMP cyclohydrolase (EC 3.5.4.19). Genes: EHQ52_05560 (A0A4R9J860)
  1-(5-phospho-beta-D-ribosyl)-5'-AMP + H2O = 1-(5-phospho-beta-D-ribosyl)-5-[(5-phospho-beta-D-ribosylamino)methylideneamino]imidazole-4-carboxamide [RHEA:20049]
Step 4 of 9: 1-(5-phosphoribosyl)-5-[(5-phosphoribosylamino)methylideneamino]imidazole-4-carboxamide isomerase (EC 5.3.1.16). Genes: hisA (EHQ52_07865, A0A4R9J849)
  1-(5-phospho-beta-D-ribosyl)-5-[(5-phospho-beta-D-ribosylamino)methylideneamino]imidazole-4-carboxamide = 5-[(5-phospho-1-deoxy-D-ribulos-1-ylimino)methylamino]-1-(5-phospho-beta-D-ribosyl)imidazole-4-carboxamide [RHEA:15469]
Step 5 of 9: imidazole glycerol-phosphate synthase (EC 4.3.2.10). Genes: hisF (EHQ52_01810, A0A4R9JDM0)
  5-[(5-phospho-1-deoxy-D-ribulos-1-ylimino)methylamino]-1-(5-phospho-beta-D-ribosyl)imidazole-4-carboxamide + L-glutamine = D-erythro-1-(imidazol-4-yl)glycerol 3-phosphate + 5-amino-1-(5-phospho-beta-D-ribosyl)imidazole-4-carboxamide + L-glutamate + H(+) [RHEA:24793]
Step 5 of 9: imidazole glycerol-phosphate synthase (EC 4.3.2.10); glutaminase (EC 3.5.1.2). Genes: hisH (EHQ52_07860, A0A4R9J6R5)
  5-[(5-phospho-1-deoxy-D-ribulos-1-ylimino)methylamino]-1-(5-phospho-beta-D-ribosyl)imidazole-4-carboxamide + L-glutamine = D-erythro-1-(imidazol-4-yl)glycerol 3-phosphate + 5-amino-1-(5-phospho-beta-D-ribosyl)imidazole-4-carboxamide + L-glutamate + H(+) [RHEA:24793]
  L-glutamine + H2O = L-glutamate + NH4(+) [RHEA:15889]
Step 6 of 9: imidazoleglycerol-phosphate dehydratase (EC 4.2.1.19). Genes: hisB (EHQ52_07855, A0A4R9J6Q7)
  D-erythro-1-(imidazol-4-yl)glycerol 3-phosphate = 3-(imidazol-4-yl)-2-oxopropyl phosphate + H2O [RHEA:11040]
Step 7 of 9: histidinol-phosphate transaminase (EC 2.6.1.9). Genes: hisC (EHQ52_19820, A0A4R9J4Q1)
  L-histidinol phosphate + 2-oxoglutarate = 3-(imidazol-4-yl)-2-oxopropyl phosphate + L-glutamate [RHEA:23744]
Step 9 of 9: histidinol dehydrogenase (EC 1.1.1.23). Genes: hisD (EHQ52_01855, A0A4R9JDR2)
  L-histidinol + 2 NAD(+) + H2O = L-histidine + 2 NADH + 3 H(+) [RHEA:20641]
